Steroid degradation - Nitrosomonas eutropha
KEGG pathway net00984
Organism: Nitrosomonas eutropha (Prokaryotes > Bacteria > Betaproteobacteria > Nitrosomonas)
Projected from a reference pathway through KEGG orthologs, so not all of it need apply to this organism.
Class: Metabolism > Xenobiotics biodegradation and metabolism

Reactions:
- 3-[(3aS,4S,5R,7aS)-5-Hydroxy-7a-methyl-1-oxooctahydro-1H-inden-4-yl]-3-oxopropanoyl-CoA => Acetyl-CoA + (3aS,4S,5R,7aS)-5-Hydroxy-7a-methyl-1-oxooctahydro-1H-indene-4-carboxyl-CoA. 3-[(3aS,4S,5R,7aS)-5-Hydroxy-7a-methyl-1-oxooctahydro-1H-inden-4-yl]-3-oxopropanoyl-CoA + CoA <=> (3aS,4S,5R,7aS)-5-Hydroxy-7a-methyl-1-oxooctahydro-1H-indene-4-carboxyl-CoA + Acetyl-CoA (R13479, EC 2.3.1.16). Catalysed by acetyl-CoA acyltransferase: Neut_0725.
- 9-Carboxy-6-methyl-3,7-dioxononanoyl-CoA => Acetyl-CoA + 7-Carboxy-4-methyl-5-oxoheptanoyl-CoA. 9-Carboxy-6-methyl-3,7-dioxononanoyl-CoA + CoA <=> 7-Carboxy-4-methyl-5-oxoheptanoyl-CoA + Acetyl-CoA (R13483, EC 2.3.1.16). Catalysed by acetyl-CoA acyltransferase: Neut_0725.
- 3,24-Dioxocholest-4-en-26-oyl-CoA => Propanoyl-CoA + 3-Oxochol-4-en-24-oyl-CoA. 3,24-Dioxocholest-4-en-26-oyl-CoA + CoA <=> 3-Oxochol-4-en-24-oyl-CoA + Propanoyl-CoA (R13467, EC 2.3.1.16). Catalysed by acetyl-CoA acyltransferase: Neut_0725.
- 3,22-Dioxochol-4-en-24-oyl-CoA => Acetyl-CoA + 3-Oxopregnene-20-carboxyl-CoA. 3,22-Dioxochol-4-en-24-oyl-CoA + CoA <=> 3-Oxopregnene-20-carboxyl-CoA + Acetyl-CoA (R13471, EC 2.3.1.16). Catalysed by acetyl-CoA acyltransferase: Neut_0725.
